Reactions with no subsystem in unclassified Muribaculaceae (metagenomic species pangenome msp_1560) (part 2 of 2)
Subsystem of Gut microbiome atlas model msp_1560, a genome-scale metabolic model of unclassified Muribaculaceae (metagenomic species pangenome msp_1560). It holds 420 reactions.

reaction | equation | compartment | EC | gene rule | PMID
Lysophospholipase L2 (2-acylglycerophosphoethanolamine, n-C18:0) | H2O + 2-Acyl-sn-glycero-3-phosphoethanolamine (n-C18:0) → H+ + Glycerophosphoethanolamine + ocdca | cytosol | 3.1.1.5 | - | -
ribonucleoside-triphosphate reductase (CTP) (flavodoxin) | CTP + flavodoxin (reduced) ⇌ H2O + dCTP + flavodoxin (oxidized) | cytosol | - | - | -
flavodoxin reductase (NADPH) | NADPH + H+ + flavodoxin (oxidized) ⇌ NADP + flavodoxin (reduced) | cytosol | 1.18.1.2 | - | -
ribonucleoside-triphosphate reductase (ATP) (flavodoxin) | ATP + flavodoxin (reduced) ⇌ H2O + dATP + flavodoxin (oxidized) | cytosol | - | - | -
rxn90003 | H+ + dATP + 3-Phosphoglycerate ⇌ dADP + 1,3-Bisphospho-D-glycerate | cytosol | 2.7.2.3 | - | -
rxn90002 | H+ + 3-Phosphoglycerate + dGTP ⇌ 1,3-Bisphospho-D-glycerate + dGDP | cytosol | 2.7.2.3 | - | -
mevalonate kinase (ctp) | CTP + Mevalonic acid → CDP + 5-phosphomevalonate | cytosol | 2.7.1.36 | - | -
phosphopantothenate-cysteine ligase | CTP + L-Cysteine + 4-phosphopantothenate → Phosphate + H+ + CDP + (R)-4'-Phosphopantothenoyl-L-cysteine | cytosol | 6.3.2.5 | - | -
(S)-2-Aceto-2-hydroxybutanoate pyruvate-lyase (carboxylating) | 2-Oxobutyrate + 2-Hydroxyethyl-ThPP → TPP + 2-Aceto-2-hydroxybutanoate | cytosol | 2.2.1.6 | - | -
D-xylulose-5-phosphate:thiamin diphosphate | TPP + D-Xylulose5-phosphate ⇌ Glyceraldehyde3-phosphate + 2-(1,2-Dihydroxyethyl)-TPP | cytosol | 2.2.1.1, 2.2.1.3 | - | -
D-Sedoheptulose-7-phosphate:thiamin diphosphate | TPP + Sedoheptulose7-phosphate ⇌ ribose-5-phosphate + 2-(1,2-Dihydroxyethyl)-TPP | cytosol | 2.2.1.1 | - | -
Taurodeoxycholate amidohydrolase | H2O + Taurodeoxycholate ⇌ Taurine + Deoxycholate | cytosol | 3.5.1.24 | - | -
D-Mannose-6-phosphate ketol-isomerase | D-mannose-6-phosphate ⇌ D-fructose-6-phosphate | cytosol | 5.3.1.8 | - | -
Pyrophosphate:D-fructose-6-phosphate 1-phosphotransferase | PPi + D-fructose-6-phosphate → Phosphate + H+ + D-fructose-1,6-bisphosphate | cytosol | 2.7.1.90 | - | -
D-Glucose-6-phosphate ketol-isomerase | D-glucose-6-phosphate ⇌ D-fructose-6-phosphate | cytosol | 5.3.1.9 | - | -
1L-myo-Inositol-1-phosphate lyase (isomerizing) | Inositol 1-phosphate ⇌ D-glucose-6-phosphate | cytosol | 5.5.1.4 | - | -
Glycerophosphodiester glycerophosphohydrolase | H2O + Glycerophosphodiester → Alcohol + Glycerol-3-phosphate | cytosol | 3.1.4.46 | - | -
thiol-containing-reductant:hydroperoxide oxidoreductase | H2O + Alcohol + R-S-S-R → 2 RSH + ROOH | cytosol | 1.11.1.15 | - | -
thiol-containing-reductant:hydroperoxide oxidoreductase | 2 RSH + ROOH ⇌ H2O + ROH + R-S-S-R | cytosol | 1.11.1.15 | - | -
Glycerone phosphate phosphohydrolase (alkaline optimum) | H2O + Glycerone-phosphate → Phosphate + H+ + Glycerone | cytosol | 3.1.3.1 | - | -
sn-Glycero-3-phospho-1-inositol glycerophosphohydrolase | H2O + sn-glycero-3-Phospho-1-inositol → Glycerol-3-phosphate + L-Inositol | cytosol | 3.1.4.44, 3.1.4.46 | - | -
Phenol sulfate sulfohydrolase | H2O + Arylsulfate → Sulfate + H+ + Phenol | cytosol | 3.1.6.1 | - | -
S-(5-deoxy-D-ribos-5-yl)-L-homocysteine homocysteine-lyase | H2O + S-Ribosylhomocysteine → D-Ribose + Homocysteine | cytosol | 4.4.1.21 | - | -
Cellobiose 2-epimerase | CELB ⇌ D-Glucosyl-D-mannose | cytosol | 5.1.3.11 | - | -
Lactose 6-phosphate galactohydrolase | H2O + Lactose-6-phosphate → Phosphate + H+ + LACT | cytosol | 3.2.1.23 | - | -
Lactose galactohydrolase | H2O + LACT → D-Glucose + Galactose | cytosol | 3.2.1.108, 3.2.1.23 | - | -
xylose isomerase | D-Glucose ⇌ D-Fructose | cytosol | 5.3.1.5 | - | -
ATP:D-fructose 6-phosphotransferase | ATP + D-Fructose → ADP + D-fructose-6-phosphate | cytosol | 2.7.1.1, 2.7.1.4 | - | -
Amylomaltase (maltohexaose) | Maltose + Maltohexaose ⇌ D-Glucose + Maltoheptaose | cytosol | 2.4.1.25 | - | -
Glucokinase | ATP + D-Glucose → ADP + beta-D-Glucose 6-phosphate | cytosol | 2.7.1.2 | - | -
beta-glucosidase (methyl-alpha-D-glucoside) | H2O + alpha-Methyl-D-glucoside ⇌ D-Glucose + Methanol | cytosol | 3.2.1.21 | - | -
beta-glucosidase | H2O + beta-Methylglucoside ⇌ D-Glucose + Methanol | cytosol | 3.2.1.21 | - | -
Protein-L-glutamate-O4-methyl-ester acylhydrolase | H2O + Protein glutamate methyl ester ⇌ H+ + Methanol + Protein glutamate | cytosol | 3.1.1.61 | - | -
S-Adenosyl-L-methionine:protein-L-glutamate O-methyltransferase | S-Adenosyl-L-methionine + Protein glutamate → S-Adenosyl-homocysteine + Protein glutamate methyl ester | cytosol | 2.1.1.80 | - | -
uroporphyrinogen methyltransferase | 2 S-Adenosyl-L-methionine + UroporphyrinogenIII ⇌ 2 S-Adenosyl-homocysteine + 4 H+ + Sirohydrochlorin | cytosol | 2.1.1.107 | - | -
sirohydrochlorin ferrochelatase | Fe2+ + Sirohydrochlorin ⇌ 2 H+ + Siroheme | cytosol | - | - | -
aldose-1-epimerase | beta D-Galactose ⇌ Galactose | cytosol | 5.1.3.3 | - | -
Isomaltose 6-alpha-D-glucanohydrolase | H2O + Brachiose → 2 D-Glucose | cytosol | 3.2.1.10 | - | -
N-Acyl-O-acetylneuraminate O-acetylesterase | H2O + N-Acetyl-O-acetylneuraminate → Acetate + H+ + Neu5Ac | cytosol | 3.1.1.53 | - | -
N-Sulfo-D-glucosamine sulfohydrolase | H2O + N-Sulfo-D-glucosamine → Sulfate + GLUM | cytosol | 3.10.1.1 | - | -
Purine nucleoside:orthophosphate ribosyltransferase | Phosphate + H+ + Nebularine ⇌ Purine + Ribose 1-phosphate | cytosol | 2.4.2.1 | - | -
Shikimate:NADP+ 5-oxidoreductase | NADPH + H+ + 5-Dehydroshikimate → NADP + Shikimate | cytosol | 1.1.1.25 | - | -
5alpha-cholestan-3-one:NADP+ delta7-oxidoreductase | NADPH + H+ + Cholestenone → NADP + 5alpha-Cholestan-3-one | cytosol | 1.3.1.22 | - | -
D-O-Phosphoserine phosphohydrolase | H2O + D-O-Phosphoserine → Phosphate + H+ + D-Serine | cytosol | 3.1.3.3 | - | -
dTDPglucose 4-epimerase | dTDPglucose ⇌ dTDP-galactose | cytosol | 5.1.3.2 | - | -
Galactosylglycerol galactohydrolase | H2O + Galactosylglycerol → Glycerol + Galactose | cytosol | 3.2.1.23 | - | -
Digalactosylceramide galactohydrolase | H2O + Digalactosylceramide → Galactose + Cerebroside | cytosol | 3.2.1.22 | - | -
N-Acetylmuramoyl-Ala amidohydrolase | H2O + N-Acetylmuramoyl-Ala ⇌ L-Alanine + N-Acetyl-D-muramoate | cytosol | 3.5.1.28 | - | -
N-Acetylmuramoyl-Ala amidohydrolase | H2O + N-Acetylmuramoyl-Ala ⇌ L-Alanine + N-Acetylmuramate | cytosol | 3.5.1.28 | - | -
O-Succinylbenzoyl-CoA 1,4-dihydroxy-2-naphthoate-lyase | Succinylbenzoyl-CoA → CoA + 1-4-Dihydroxy-2-naphthoate | cytosol | 4.1.3.36 | - | -
Trihexosylceramide N-acetylhexosaminohydrolase | H2O + Globoside → N-Acetyl-D-chondrosamine + Trihexosylceramide | cytosol | 3.2.1.52 | - | -
3-Phospho-D-erythronate hydro-lyase | 3-Phospho-D-erythronate ⇌ H2O + Phosphoenol-4-deoxy-3-tetrulosonate | cytosol | 4.2.1.11 | - | -
ATP:L-methione S-adenosyltransferase | H2O + ATP + Selenomethionine ⇌ Phosphate + PPi + Se-Adenosylselenomethionine | cytosol | 2.5.1.6 | - | -
dTDP-6-deoxy-L-mannose:NADP+ 4-oxidoreductase | NADPH + H+ + GDP-4-oxo-L-rhamnose → NADP + GDP-L-rhamnose | cytosol | 1.1.1.133 | - | -
Bilirubin beta-diglucuronide glucuronosohydrolase | 2 H2O + 4 H+ + Bilirubin-bisglucuronoside → 2 Glucuronate + D-Urobilinogen | cytosol | 3.2.1.31 | - | -
Bilirubin beta-diglucuronide glucuronosohydrolase | 2 H2O + 6 H+ + Bilirubin-bisglucuronoside + Donor ⇌ 2 Glucuronate + D-Urobilinogen + Oxidized donor | cytosol | 1.-.-.-, 3.2.1.31 | - | -
Undecaprenyl-diphospho-N-acetylmuramoyl-(N-acetylglucosamine)- | ATP + NH3 + Undecaprenyl-diphospho-N-acetylmuramoyl--N-acetylglucosamine-L-ala-D-glu-meso-2-6-diaminopimeloyl-D-ala-D-ala → ADP + Phosphate + H+ + Undecaprenyl-diphospho-N-acetylmuramoyl-(N-acetylglucosamine)-L-alanyl-D-glutaminyl-meso-2,6-diaminopimeloyl-D-alanyl-D-alanine | cytosol | 6.3.1.2 | - | -
Gal-beta1->3GalNAc-beta1->4Gal-beta1->4Glc-beta1->1'Cer | H2O + GA1 → Galactose + GA2 | cytosol | 3.2.1.23 | - | -
beta-D-Galactosyl-1,4-beta-D-glucosylceramide | H2O + GA2 → N-Acetyl-D-chondrosamine + LacCer | cytosol | 3.2.1.52 | - | -
2-Hydroxy-5-methyl-cis,cis-muconic semialdehyde formylhydrolase | H2O + 2-Hydroxy-5-methyl-cis,cis-muconic semialdehyde → Formate + H+ + 2-Oxohex-trans-4-enoate | cytosol | 3.7.1.9 | - | -
Formyl-L-methionyl peptide amidohydrolase | H2O + Formyl-L-methionyl peptide ⇌ Formate + H+ + Methionyl peptide | cytosol | 3.5.1.88 | - | -
rxn04286 | dTDP-4-oxo-6-deoxy-D-glucose ⇌ dTDP-3-oxo-6-deoxy-D-glucose | cytosol | - | - | -
rxn04866 | NADPH + H+ + GDP-4-keto-6-L-deoxygalactose → NADP + GDP-L-fucose | cytosol | 1.1.1.271 | - | -
L-iditol:NAD+ 2-oxidoreductase | NADH + H+ + L-Sorbose → NAD + L-Iditol | cytosol | 1.1.1.14 | - | -
CoA:NADP+ oxidoreductase | NADPH + H+ + CoA-disulfide → NADP + 2 CoA | cytosol | 1.8.1.14 | - | -
di-trans,poly-cis-decaprenyl-diphosphate:isopentenyl-diphosphate | Isopentenyldiphosphate + all trans Decaprenyl diphosphate → PPi + Bactoprenyl diphosphate | cytosol | 2.5.1.31 | - | -
murein polymerizing transglycosylase 2 (three linked units) | Undecaprenyl-diphospho-N-acetylmuramoyl--N-acetylglucosamine-L-ala-D-glu-meso-2-6-diaminopimeloyl-D-ala-D-ala + two linked disacharide pentapeptide murein units (uncrosslinked, middle of chain) ⇌ Bactoprenyl diphosphate + three linked disacharide pentapeptide murein units (uncrosslinked, middle of chain) | cytosol | - | - | -
murein crosslinking transpeptidase 1A:(A2pm->D-ala) (periplasm) | three linked disacharide pentapeptide murein units (uncrosslinked, middle of chain) ⇌ 2 D-Alanine + three disacharide linked murein units (pentapeptide crosslinked tetrapeptide (A2pm->D-ala) tetrapeptide corsslinked tetrapeptide (A2pm->D-ala)) (middle of chain) | cytosol | - | - | -
murein D,D-carboxypeptidase (murein5px4p) (periplasm) | H2O + two disacharide linked murein units, pentapeptide crosslinked tetrapeptide (A2pm->D-ala) (middle of chain) ⇌ D-Alanine + two disacharide linked murein units, tetrapeptide corsslinked tetrapeptide (A2pm->D-ala) (middle of chain) | cytosol | 3.4.16.4 | - | -
murein D,D-carboxypeptidase (murein5px4px4p) (periplasm) | H2O + three disacharide linked murein units (pentapeptide crosslinked tetrapeptide (A2pm->D-ala) tetrapeptide corsslinked tetrapeptide (A2pm->D-ala)) (middle of chain) ⇌ D-Alanine + three disacharide linked murein units (tetrapeptide crosslinked tetrapeptide (A2pm->D-ala) & tetrapeptide corsslinked tetrapeptide (A2pm->D-ala)) (middle of chain) | cytosol | 3.4.16.4 | - | -
murein D,D-carboxypeptidase (murein5p5p) (periplasm) | H2O + two linked disacharide pentapeptide murein units (uncrosslinked, middle of chain) ⇌ D-Alanine + two linked disacharide pentapeptide and tetrapeptide murein units (uncrosslinked, middle of chain) | cytosol | 3.4.16.4 | - | -
murein D,D-carboxypeptidase (murein5p4p) (periplasm) | H2O + two linked disacharide pentapeptide and tetrapeptide murein units (uncrosslinked, middle of chain) ⇌ D-Alanine + two linked disacharide tetrapeptide murein units (uncrosslinked, middle of chain) | cytosol | 3.4.16.4 | - | -
murein D,D-carboxypeptidase (murein5p3p) (periplasm) | H2O + two linked disacharide pentapeptide and tripeptide murein units (uncrosslinked, middle of chain) ⇌ D-Alanine + two linked disacharide tetrapeptide and tripeptide murein units (uncrosslinked, middle of chain) | cytosol | 3.4.16.4 | - | -
murein L,D-carboxypeptidase (murein4p4p) (periplasm) | H2O + two linked disacharide tetrapeptide murein units (uncrosslinked, middle of chain) ⇌ D-Alanine + two linked disacharide tetrapeptide and tripeptide murein units (uncrosslinked, middle of chain) | cytosol | 3.4.17.13 | - | -
murein L,D-carboxypeptidase (murein4p3p) (periplasm) | H2O + two linked disacharide tetrapeptide and tripeptide murein units (uncrosslinked, middle of chain) ⇌ D-Alanine + two linked disacharide tripeptide murein units (uncrosslinked, middle of chain) | cytosol | 3.4.17.13 | - | -
murein D,D-endopeptidase (murein5px4p) (periplasm) | H2O + two disacharide linked murein units, pentapeptide crosslinked tetrapeptide (A2pm->D-ala) (middle of chain) ⇌ two linked disacharide pentapeptide and tetrapeptide murein units (uncrosslinked, middle of chain) | cytosol | - | - | -
5'-ribonucleotide phosphohydrolase | H2O + 5'-Ribonucleotide → Phosphate + H+ + Ribonucleoside | cytosol | 3.1.3.5 | - | -
D-glucitol:NADP+ oxidoreductase | NADPH + H+ + L-Sorbose → NADP + Sorbitol | cytosol | 1.1.1.289 | - | -
FACOAL140(ISO) | ATP + CoA + H+ + fa1 → PPi + AMP + fa1coa | cytosol | 6.2.1.3 | - | -
FACOAL150(anteiso) | ATP + CoA + H+ + fa4 → PPi + AMP + fa4coa | cytosol | 6.2.1.3 | - | -
FACOAL150(ISO) | ATP + CoA + H+ + fa3 → PPi + AMP + fa3coa | cytosol | 6.2.1.3 | - | -
FACOAL160(ISO) | ATP + CoA + H+ + fa6 → PPi + AMP + fa6coa | cytosol | 6.2.1.3 | - | -
FACOAL170(anteiso) | ATP + CoA + H+ + fa12 → PPi + AMP + fa12coa | cytosol | 6.2.1.3 | - | -
FACOAL170(ISO) | ATP + CoA + H+ + fa11 → PPi + AMP + fa11coa | cytosol | 6.2.1.3 | - | -
cysteine synthase (Thiosulfate) | H2S2O3 + O-Acetyl-L-serine + trdrd → Acetate + Sulfite + L-Cysteine + trdox | cytosol | 4.2.99.8, 2.5.1.47, 2.5.1.49 | - | -
Chloride:hydrogen-peroxide oxidoreductase | H2O2 + 2 Cl- + 2 RH ⇌ 2 H2O + 2 RCl | cytosol | 1.11.1.10 | - | -
chloride:hydrogen-peroxide oxidoreductase | H2O2 + Cl- + RH ⇌ 2 H2O + RCl | cytosol | 1.11.1.10 | - | -
rxn05778 | NADH + NH3 + 2-Oxo acid → H2O + NAD + alpha-Amino acid | cytosol | 1.4.1.1, 1.4.1.2, 1.4.1.3, 1.4.1.4, 1.4.1.5, 1.4.1.7, 1.4.1.8, 1.4.1.9, 1.4.1.10, 1.4.1.12, 1.4.1.15, 1.4.1.19, 1.4.1.20 | - | -
rxn05779 | NADPH + NH3 + 2-Oxo acid → H2O + NADP + alpha-Amino acid | cytosol | 1.4.1.1, 1.4.1.2, 1.4.1.3, 1.4.1.4, 1.4.1.5, 1.4.1.7, 1.4.1.8, 1.4.1.9, 1.4.1.10, 1.4.1.12, 1.4.1.15, 1.4.1.19, 1.4.1.20 | - | -
(Ribonucleotide)n:(Ribonucleotide)m ligase(AMP-forming) | ATP + 3 H+ + RNA ⇌ PPi + AMP + RNA(circular) | cytosol | 6.5.1.3 | - | -
3-Acylpyruvate acylhydrolase | H2O + 3-Acylpyruvate → Pyruvate + Carboxylic acid + H+ | cytosol | 3.7.1.5 | - | -
Orthophosphoric-monoester phosphohydrolase (alkaline optimum) | H2O + Phosphate monoester → Phosphate + Alcohol + H+ | cytosol | 3.1.3.1, 3.1.3.2 | - | -
2-Lysophosphatidylcholine acylhydrolase | 2 H2O + Lecithin → 2 Carboxylic acid + 2 H+ + Glycerophosphocholine | cytosol | 3.1.1.5 | - | -
Phosphatidylcholine 2-acylhydrolase | H2O + Lecithin → Carboxylic acid + H+ + 2-Lysolecithin | cytosol | 3.1.1.4 | - | -
Phosphatidylcholine 1-acylhydrolase | H2O + Lecithin → Carboxylic acid + H+ + 3-Lysolecithin | cytosol | 3.1.1.32 | - | -
2-Acyl-sn-glycero-3-phosphocholine acylhydrolase | H2O + 3-Lysolecithin → Carboxylic acid + H+ + Glycerophosphocholine | cytosol | 3.1.1.5 | - | -
triacylglycerol acylhydrolase | H2O + Triglyceride → Carboxylic acid + H+ + 1,2-Diacyl-sn-glycerol | cytosol | 3.1.1.3, 3.1.1.34, 3.1.1.79 | - | -
1,2-Diacyl-sn-glycerol acylhydrolase | H2O + 1,2-Diacyl-sn-glycerol → Carboxylic acid + H+ + 2-Glyceride | cytosol | 3.1.1.3 | - | -
Glycerol-ester acylhydrolase | H2O + 2-Glyceride → Carboxylic acid + H+ + Glycerol | cytosol | 3.1.1.23 | - | -
NADH:ubiquinone oxidoreductase | NADH + H+ + Q → NAD + QH2 | cytosol | 1.6.5.3 | - | -
Haloacetate halidohydrolase | H2O + Haloacetate ⇌ H+ + Glycolate + Halide | cytosol | 3.8.1.3 | - | -
1-Haloalkane halidohydrolase | H2O + 1-Haloalkane ⇌ H+ + 1-Alcohol + Halide | cytosol | 3.8.1.5 | - | -
Protein-tyrosine-phosphate phosphohydrolase | H2O + Protein tyrosine phosphate → Phosphate + H+ + Protein tyrosine | cytosol | 3.1.3.48 | - | -
rxn06285 | S-Adenosyl-L-methionine + DNA adenine → S-Adenosyl-homocysteine + H+ + DNA 6-methylaminopurine | cytosol | 2.1.1.72 | - | -
tRNA-uridine uracilmutase | tRNA uridine → tRNA pseudouridine | cytosol | 5.4.99.12 | - | -
Plasmenylcholine 2-acylhydrolase | H2O + Plasmenylcholine → H+ + 1-Alkenylglycerophosphocholine + Alkanate | cytosol | 3.1.1.4 | - | -
1-(1-Alkenyl)-sn-glycero-3-phosphocholine acylhydrolase | H2O + 1-Alkenylglycerophosphocholine → H+ + Glycerophosphocholine + Alkenate | cytosol | 3.1.1.5 | - | -
alpha-L-fucoside fucohydrolase | H2O + alpha-L-Fucoside → Alcohol + L-Fucose | cytosol | 3.2.1.51 | - | -
ADP-D-ribosyl-[dinitrogen reductase] ADPribosylhydrolase | H2O + ADP-D-ribosyl-[dinitrogen reductase] ⇌ ADP-D-ribose + [Dinitrogen reductase] | cytosol | 3.2.2.24 | - | -
Diphthine:ammonia ligase (ADP-forming) | ATP + NH3 + Diphthine → ADP + Phosphate + H+ + Diphthamide | cytosol | 6.3.2.22 | - | -
tRNA-guanine:queuine tRNA-ribosyltransferase | Base Q + tRNA guanine → H+ + Guanine + tRNA queuine | cytosol | 2.4.2.29 | - | -
NADH:protein-disulfide oxidoreductase | NAD + Protein dithiol → NADH + H+ + Protein disulfide | cytosol | 1.8.1.8 | - | -
NADPH:protein-disulfide oxidoreductase | NADP + Protein dithiol ⇌ NADPH + H+ + Protein disulfide | cytosol | 1.8.1.8 | - | -
S-(2-Hydroxyacyl)glutathione hydrolase | H2O + S-(2-Hydroxyacyl)glutathione → GSH + 2-Hydroxy carboxylate | cytosol | 3.1.2.6 | - | -
Aminoacyl-tRNA aminoacylhydrolase | H2O + N-Substituted aminoacyl-tRNA → H+ + tRNA + N-Substituted amino acid | cytosol | 3.1.1.29 | - | -
2'-Deoxyribonucleoside diphosphate:oxidized-thioredoxin | trdrd + Ribonucleoside diphosphate → H2O + 2'-Deoxyribonucleoside diphosphate + trdox | cytosol | 1.17.4.1 | - | -
2'-Deoxyribonucleoside triphosphate:oxydized-thioredoxin | Ribonucleoside triphosphate + trdrd → H2O + 2'-Deoxyribonucleoside triphosphate + trdox | cytosol | 1.17.4.2 | - | -
Digalactosyl-diacylglycerol galactohydrolase | H2O + DGDG → Galactose + MGDG | cytosol | 3.2.1.22 | - | -
Biotin:apo-[acetyl-CoA:carbondioxide ligase (ADP-forming)] ligase | ATP + H+ + BIOT + Apo-[acetyl-CoA carboxylase] → PPi + AMP + Holo-[acetyl-CoA carboxylase] | cytosol | 6.3.4.15 | - | -
D-Galactosyl-N-acetyl-D-galactosaminyl-(N-acetylneuraminyl)-D- | H2O + GM1 → Galactose + GM2 | cytosol | 3.2.1.23 | - | -
Formate acetyltransferase-glycine | S-Adenosyl-L-methionine + Dihydroflavodoxin + [Formate C-acetyltransferase]-glycine ⇌ L-Methionine + 5'-Deoxyadenosine + Flavodoxin semiquinone + [Formate C-acetyltransferase]-glycin-2-yl radical | cytosol | 1.97.1.4 | - | -
Cyanoglycoside glucohydrolase | H2O + Cyanoglycoside → D-Glucose + Cyanohydrin | cytosol | 3.2.1.21 | - | -
rubredoxin:superoxide oxidoreductase | 2 H+ + O2- + Reduced rubredoxin ⇌ H2O2 + Oxidized rubredoxin | cytosol | 1.15.1.2 | - | -
rxn07056 | H2O + Amide → NH3 + Carboxylic acid | cytosol | 3.5.1.1, 3.5.1.2, 3.5.1.3, 3.5.1.4, 3.5.1.5, 3.5.1.6, 3.5.1.12, 3.5.1.19, 3.5.1.20, 3.5.1.29, 3.5.1.30, 3.5.1.35, 3.5.1.38, 3.5.1.42, 3.5.1.43, 3.5.1.44 | - | -
rxn07059 | NH3 + Amide → H2O + H+ + Amidines | cytosol | 3.5.3.5, 3.5.3.6, 3.5.3.9, 3.5.3.12, 3.5.3.13 | - | -
alpha-D-glucuronate:N-acetyl-beta-D-galactosaminyl-(1->4)-beta-D- | UDPglucuronate + N-Acetyl-beta-D-galactosaminyl-(1->4)-beta-D- glucuronosylproteoglycan ⇌ UDP + beta-D-Glucuronosyl-(1->3)-N-acetyl-beta-D-galactosaminyl-(1->4)- beta-D-glucuronosylproteoglycan | cytosol | 2.4.1.226 | - | -
myo-inositol-hexakisphosphate 5-phosphohydrolase | H2O + Phytate → Phosphate + H+ + myo-Inositol 1,2,3,4,6-pentakisphosphate | cytosol | 3.1.3.62, 3.1.3.72 | - | -
myo-inositol-hexakisphosphate 5-phosphohydrolase | H2O + Phytate → Phosphate + H+ + myo-Inositol pentakisphosphate | cytosol | 3.1.3.62 | - | -
protein N6-(octanoyl)lysine:sulfur sulfurtransferase | 2 S-Adenosyl-L-methionine + 2 H2S + Protein N6-(octanoyl)lysine → 2 L-Methionine + 2 5'-Deoxyadenosine + Protein N6-(lipoyl)lysine | cytosol | 2.8.1.8 | - | -
3-oxoacyl-[acyl-carrier-protein] reductase (n-C12:1) | NADPH + H+ + 3-oxo-cis-dodec-5-enoyl-[acyl-carrier protein] → NADP + (R)-3-hydroxy-cis-dodec-5-enoyl-[acyl-carrier protein] | cytosol | 1.1.1.100 | - | -
3-oxoacyl-[acyl-carrier-protein] reductase (n-C14:1) | NADPH + H+ + 3-oxo-cis-myristol-7-eoyl-[acyl-carrier protein] → NADP + (R)-3-hydroxy-cis-myristol-7-eoyl-[acyl-carrier protein] | cytosol | 1.1.1.100 | - | -
3-oxoacyl-[acyl-carrier-protein] reductase (n-C16:1) | NADPH + H+ + 3-oxo-cis-palm-9-eoyl-[acyl-carrier protein] → NADP + (R)-3-hydroxy-cis-palm-9-eoyl-[acyl-carrier protein] | cytosol | 1.1.1.100 | - | -
3-oxoacyl-[acyl-carrier-protein] reductase (n-C18:0) | NADPH + H+ + 3-Oxooctadecanoyl-[acyl-carrier protein] → NADP + R-3-Hydroxyoctadecanoyl-acyl-carrierprotein- | cytosol | 1.1.1.100 | - | -
3-oxoacyl-[acyl-carrier-protein] reductase (n-C18:1) | NADPH + H+ + 3-oxo-cis-vacc-11-enoyl-[acyl-carrier protein] → NADP + (R)-3-hydroxy-cis-vacc-11-enoyl-[acyl-carrier protein] | cytosol | 1.1.1.100 | - | -
3-oxoacyl-[acyl-carrier-protein] reductase (n-C4:0) | NADPH + H+ + Acetoacetyl-ACP → NADP + (R)-3-Hydroxyacyl-[acyl-carrier protein] | cytosol | 1.1.1.100 | - | -
fatty-acid-CoA ligase (decanoate transport via vectoral Co-A coupling) | ATP + CoA + H+ + Decanoate → PPi + AMP + Decanoyl-CoA | cytosol | 6.2.1.3 | - | -
fatty-acid-CoA ligase (hexanoate transport via vectoral Co-A coupling) | ATP + CoA + H+ + Hexanoate → PPi + AMP + Hexanoyl-CoA | cytosol | 6.2.1.3 | - | -
fatty-acid-CoA ligase (octanoate transport via vectoral Co-A coupling) | ATP + CoA + H+ + octanoate → PPi + AMP + Octanoyl-CoA | cytosol | 6.2.1.3 | - | -
Glycerophosphodiester phosphodiesterase (Glycerophosphoserine) | H2O + Glycerophosphoserine → L-Serine + Glycerol-3-phosphate | cytosol | 3.1.4.46 | - | -
Phosphatidylserine syntase (Ecoli) | L-Serine + CDP-diacylglycerol → CMP + phosphatidylserine (Ecoli) | cytosol | 2.7.8.8 | - | -
Phosphatidylserine decarboxylase (Ecoli) | H+ + phosphatidylserine (Ecoli) → CO2 + Phosphatidylethanolamine (Ecoli) | cytosol | 4.1.1.65 | - | -
Lysyl-tRNA synthetase | ATP + L-Lysine + H+ + tRNA(Lys) → PPi + AMP + L-Lysine-tRNA (Lys) | cytosol | 6.1.1.6 | - | -
murein L,D-carboxypeptidase (murein5px4p) (periplasm) | H2O + two disacharide linked murein units, pentapeptide crosslinked tetrapeptide (A2pm->D-ala) (middle of chain) ⇌ Ala-Ala + two disacharide linked murein units, tripeptide crosslinked tetrapeptide (A2pm->D-ala) (middle of chain) | cytosol | 3.4.17.13 | - | -
murein L,D-carboxypeptidase (murein5p5p) (periplasm) | H2O + two linked disacharide pentapeptide murein units (uncrosslinked, middle of chain) ⇌ Ala-Ala + two linked disacharide pentapeptide and tripeptide murein units (uncrosslinked, middle of chain) | cytosol | 3.4.17.13 | - | -
murein L,D-carboxypeptidase (murein5px3p) (periplasm) | H2O + two disacharide linked murein units, pentapeptide corsslinked tripeptide (A2pm->A2pm) (middle of chain) ⇌ Ala-Ala + two disacharide linked murein units, tripeptide crosslinked tripeptide (A2pm->A2pm) (middle of chain) | cytosol | 3.4.17.13 | - | -
5'-nucleotidase (dIMP) | H2O + dIMP → Phosphate + H+ + Deoxyinosine | cytosol | 3.1.3.5 | - | -
Nucleoside triphosphate tripolyhydrolase | H2O + GTP → H+ + Guanosine + Triphosphate | cytosol | 3.1.5.1 | - | -
Phospholipase A1 (phosphatidylglycerol, n-C12:0) (periplasm) | H2O + Phosphatidylglycerol didodecanoyl → H+ + ddca + 2-Acyl-sn-glycero-3-phosphoglycerol dodecanoyl | cytosol | 3.1.1.32 | - | -
Lysophospholipase L2 (2-acylglycerophosphoglycerol, n-C12:0) | H2O + 2-Acyl-sn-glycero-3-phosphoglycerol dodecanoyl → H+ + ddca + Glycerophosphoglycerol | cytosol | 3.1.1.5 | - | -
Glycerophosphodiester phosphodiesterase (Glycerophosphoglycerol) | H2O + Glycerophosphoglycerol → Glycerol-3-phosphate + Glycerol | cytosol | 3.1.4.46 | - | -
Phospholipase A1 (phosphatidylglycerol, n-C14:0) (periplasm) | H2O + Phosphatidylglycerol ditetradecanoyl → H+ + Myristic acid + 2-Acyl-sn-glycero-3-phosphoglycerol tetradecanoyl | cytosol | 3.1.1.32 | - | -
Lysophospholipase L2 (2-acylglycerophosphoglycerol, n-C14:0) | H2O + 2-Acyl-sn-glycero-3-phosphoglycerol tetradecanoyl → H+ + Glycerophosphoglycerol + Myristic acid | cytosol | 3.1.1.5 | - | -
Phospholipase A1 (phosphatidylglycerol, n-C14:1) (periplasm) | H2O + Phosphatidylglycerol ditetradec-7-enoyl → H+ + tetradecenoate + 2-Acyl-sn-glycero-3-phosphoglycerol tetradec-7-enoyl | cytosol | 3.1.1.32 | - | -
Lysophospholipase L2 (2-acylglycerophosphoglycerol, n-C14:1) | H2O + 2-Acyl-sn-glycero-3-phosphoglycerol tetradec-7-enoyl → H+ + Glycerophosphoglycerol + tetradecenoate | cytosol | 3.1.1.5 | - | -
Phospholipase A1 (phosphatidylglycerol, n-C16:0) (periplasm) | H2O + Phosphatidylglycerol dihexadecanoyl → H+ + Palmitate + 2-Acyl-sn-glycero-3-phosphoglycerol hexadecanoyl | cytosol | 3.1.1.32 | - | -
Lysophospholipase L2 (2-acylglycerophosphoglycerol, n-C16:0) | H2O + 2-Acyl-sn-glycero-3-phosphoglycerol hexadecanoyl → H+ + Palmitate + Glycerophosphoglycerol | cytosol | 3.1.1.5 | - | -
Phospholipase A1 (phosphatidylglycerol, n-C16:1) (periplasm) | H2O + Phosphatidylglycerol dihexadec-9-enoyl → H+ + hexadecenoate + 2-Acyl-sn-glycero-3-phosphoglycerol hexadec-9-enoyl | cytosol | 3.1.1.32 | - | -
Lysophospholipase L2 (2-acylglycerophosphoglycerol, n-C16:1) | H2O + 2-Acyl-sn-glycero-3-phosphoglycerol hexadec-9-enoyl → H+ + Glycerophosphoglycerol + hexadecenoate | cytosol | 3.1.1.5 | - | -
Phospholipase A1 (phosphatidylglycerol, n-C18:0) (periplasm) | H2O + Phosphatidylglycerol dioctadecanoyl → H+ + ocdca + 2-Acyl-sn-glycero-3-phosphoglycerol octadecanoyl | cytosol | 3.1.1.32 | - | -
Lysophospholipase L2 (2-acylglycerophosphoglycerol, n-C18:0) | H2O + 2-Acyl-sn-glycero-3-phosphoglycerol octadecanoyl → H+ + ocdca + Glycerophosphoglycerol | cytosol | 3.1.1.5 | - | -
Phospholipase A1 (phosphatidylglycerol, n-C18:1) (periplasm) | H2O + Phosphatidylglycerol dioctadec-11-enoyl → H+ + octadecenoate + 2-Acyl-sn-glycero-3-phosphoglycerol octadec-11-enoyl | cytosol | 3.1.1.32 | - | -
Lysophospholipase L2 (2-acylglycerophosphoglycerol, n-C18:1) | H2O + 2-Acyl-sn-glycero-3-phosphoglycerol octadec-11-enoyl → H+ + Glycerophosphoglycerol + octadecenoate | cytosol | 3.1.1.5 | - | -
Phospholipase A2 (phosphatidylglycerol, n-C12:0) (periplasm) | H2O + Phosphatidylglycerol didodecanoyl → H+ + ddca + 1-Acyl-sn-glycero-3-phosphoglycerol dodecanoyl | cytosol | 3.1.1.4 | - | -
Lysophospholipase L1 (2-acylglycerophosphoglycerol, n-C12:0) (periplasm) | H2O + 1-Acyl-sn-glycero-3-phosphoglycerol dodecanoyl → H+ + ddca + Glycerophosphoglycerol | cytosol | 3.1.1.5 | - | -
Phospholipase A2 (phosphatidylglycerol, n-C14:0) (periplasm) | H2O + Phosphatidylglycerol ditetradecanoyl → H+ + Myristic acid + 1-Acyl-sn-glycero-3-phosphoglycerol tetradecanoyl | cytosol | 3.1.1.4 | - | -
Lysophospholipase L1 (2-acylglycerophosphoglycerol, n-C14:0) (periplasm) | H2O + 1-Acyl-sn-glycero-3-phosphoglycerol tetradecanoyl → H+ + Glycerophosphoglycerol + Myristic acid | cytosol | 3.1.1.5 | - | -
Phospholipase A2 (phosphatidylglycerol, n-C14:1) (periplasm) | H2O + Phosphatidylglycerol ditetradec-7-enoyl → H+ + tetradecenoate + 1-Acyl-sn-glycero-3-phosphoglycerol tetradec-7-enoyl | cytosol | 3.1.1.4 | - | -
Lysophospholipase L1 (2-acylglycerophosphoglycerol, n-C14:1) (periplasm) | H2O + 1-Acyl-sn-glycero-3-phosphoglycerol tetradec-7-enoyl → H+ + Glycerophosphoglycerol + tetradecenoate | cytosol | 3.1.1.5 | - | -
Phospholipase A2 (phosphatidylglycerol, n-C16:0) (periplasm) | H2O + Phosphatidylglycerol dihexadecanoyl → H+ + Palmitate + 1-Acyl-sn-glycero-3-phosphoglycerol hexadecanoyl | cytosol | 3.1.1.4 | - | -
Lysophospholipase L1 (2-acylglycerophosphoglycerol, n-C16:0) (periplasm) | H2O + 1-Acyl-sn-glycero-3-phosphoglycerol hexadecanoyl → H+ + Palmitate + Glycerophosphoglycerol | cytosol | 3.1.1.5 | - | -
Phospholipase A2 (phosphatidylglycerol, n-C16:1) (periplasm) | H2O + Phosphatidylglycerol dihexadec-9-enoyl → H+ + hexadecenoate + 1-Acyl-sn-glycero-3-phosphoglycerol hexadec-9-enoyl | cytosol | 3.1.1.4 | - | -
Lysophospholipase L1 (2-acylglycerophosphoglycerol, n-C16:1) (periplasm) | H2O + 1-Acyl-sn-glycero-3-phosphoglycerol hexadec-9-enoyl → H+ + Glycerophosphoglycerol + hexadecenoate | cytosol | 3.1.1.5 | - | -
Phospholipase A2 (phosphatidylglycerol, n-C18:0) (periplasm) | H2O + Phosphatidylglycerol dioctadecanoyl → H+ + ocdca + 1-Acyl-sn-glycero-3-phosphoglycerol octadecanoyl | cytosol | 3.1.1.4 | - | -
Lysophospholipase L1 (2-acylglycerophosphoglycerol, n-C18:0) (periplasm) | H2O + 1-Acyl-sn-glycero-3-phosphoglycerol octadecanoyl → H+ + ocdca + Glycerophosphoglycerol | cytosol | 3.1.1.5 | - | -
Phospholipase A2 (phosphatidylglycerol, n-C18:1) (periplasm) | H2O + Phosphatidylglycerol dioctadec-11-enoyl → H+ + octadecenoate + 1-Acyl-sn-glycero-3-phosphoglycerol octadec-11-enoyl | cytosol | 3.1.1.4 | - | -
Lysophospholipase L1 (2-acylglycerophosphoglycerol, n-C18:1) (periplasm) | H2O + 1-Acyl-sn-glycero-3-phosphoglycerol octadec-11-enoyl → H+ + Glycerophosphoglycerol + octadecenoate | cytosol | 3.1.1.5 | - | -
UDP-N-acetyl-D-glucosamine pyrophosphohydrolase (periplasm) | H2O + UDP-N-acetylglucosamine → UMP + N-Acetyl-D-glucosamine1-phosphate | cytosol | 3.6.1.45 | - | -
N-acetyl-D-glucosamine 1-phosphatase (periplasm) | H2O + N-Acetyl-D-glucosamine1-phosphate → Phosphate + H+ + N-Acetyl-D-glucosamine | cytosol | 3.1.3.10 | - | -
ATP:N-acetyl-D-glucosamine 1-phosphotransferase | ATP + N-Acetyl-D-glucosamine ⇌ ADP + N-Acetyl-D-glucosamine1-phosphate | cytosol | 2.7.1.162 | - | -
UDPgalactose pyrophosphohydrolase | H2O + UDP-galactose → UMP + D-Galactose 1-phosphate | cytosol | 3.6.1.45 | - | -
D-galactose 1-phosphatase | H2O + D-Galactose 1-phosphate → Phosphate + H+ + Galactose | cytosol | 3.1.3.10 | - | -
UDP-D-glucuronate pyrophosphohydrolase (periplasm) | H2O + UDPglucuronate → UMP + D-Glucuronate 1-phosphate | cytosol | 3.6.1.45 | - | -
L-sorbitol dehydrogenase (L-sorbose-producing) | NADH + H+ + L-Sorbose → NAD + D-Gulitol | cytosol | 1.1.1.14 | - | -
1,4-alpha-glucan branching enzyme | Amylose ⇌ Glycogen | cytosol | 2.4.1.18 | - | -
cpd00155 phosphorylase | Phosphate + H+ + Glycogen ⇌ Glucose-1-phosphate + glycogen(n-1) | cytosol | 2.4.1.1 | - | -
glycogen phosphorylase | Phosphate + H+ + branching glycogen ⇌ Glucose-1-phosphate + glycogen(n-1)branch | cytosol | 2.4.1.1 | - | -
glycogen synthase (ADPGlc) | ADPglucose + glycogen(n-1) ⇌ ADP + Glycogen | cytosol | 2.4.1.21 | - | -
1,4-alpha-glucan branching enzyme (glycogen -> bglycogen) | Glycogen ⇌ branching glycogen | cytosol | 2.4.1.18 | - | -
glycogen synthase (UDPGlc) | UDP-glucose + glycogen(n-1) ⇌ UDP + Glycogen | cytosol | 2.4.1.11 | - | -
fatty-acid--CoA ligase (n-C26:0), peroxisomal | ATP + CoA + H+ + hexacosanoate → PPi + AMP + Hexacosanoyl-CoA | cytosol | 6.2.1.3 | - | -
fatty-acid--CoA ligase (n-C24:0), peroxisomal | ATP + CoA + H+ + tetracosanoate → PPi + AMP + Lignoceroyl-CoA | cytosol | 6.2.1.3 | - | -
fatty-acid--CoA ligase (octadecynoate) | ATP + CoA + H+ + octadecynoate → PPi + AMP + Octadecynoyl-CoA | cytosol | 6.2.1.3 | - | -
NADH dehydrogenase, mitochondrial | NADH + H+ + Ubiquinone-6 → NAD + Ubiquinol-6 | cytosol | 1.6.99.3 | - | -
4-amino-5-hydroxymethyl-2-methylpyrimidine synthetase | AIR → Phosphate + Glycolaldehyde + Toxopyrimidine | cytosol | - | - | -
alpha-amylase | Starch ⇌ Dextrin | cytosol | 3.2.1.1 | - | -
alpha-N-arabinofuranosidase | 2 H2O + Arabinan ⇌ 3 L-Arabinose | cytosol | 3.2.1.55 | - | -
xylan 1,4-beta-xylosidase | H2O + 1,4-beta-D-Xylan ⇌ Xylose | cytosol | 3.2.1.37 | - | -
fatty-acid--CoA ligase (Iso-C16:1) | ATP + CoA + Fatty acid (Iso-C16:1) → PPi + AMP + Iso-C16:1 CoA | cytosol | 6.2.1.3 | - | -
fatty-acid--CoA ligase (anteiso-C17:1) | ATP + CoA + Fatty acid (Anteiso-C17:1) → PPi + AMP + Anteiso-C17:1 CoA | cytosol | 6.2.1.3 | - | -
fatty-acid--CoA ligase (Iso-C17:1) | ATP + CoA + Fatty acid (Iso-C17:1) → PPi + AMP + Iso-C17:1 CoA | cytosol | 6.2.1.3 | - | -
dCMP deaminase (CMP) | H2O + CMP + H+ → NH3 + UMP | cytosol | 3.5.4.12 | - | -
NAD kinase (GTP) | NAD + GTP → NADP + GDP | cytosol | 2.7.1.23 | - | -
NAD kinase (dGTP) | NAD + dGTP → NADP + dGDP | cytosol | 2.7.1.23 | - | -
NAD kinase (dTTP) | NAD + TTP → NADP + dTDP | cytosol | 2.7.1.23 | - | -
isoheptadecanoyl-phosphatidylserine decarboxylase | CO2 + Diisoheptadecanoylphosphatidylethanolamine → 2 H+ + Diisoheptadecanoylphosphatidylserine | cytosol | 4.1.1.65 | - | -
anteisoheptadecanoyl-phosphatidylserine decarboxylase | CO2 + Dianteisoheptadecanoylphosphatidylethanolamine → 2 H+ + Dianteisoheptadecanoylphosphatidylserine | cytosol | 4.1.1.65 | - | -
isotetradecanoyl-phosphatidylserine decarboxylase | CO2 + Diisotetradecanoylphosphatidylethanolamine → 2 H+ + Diisotetradecanoylphosphatidylserine | cytosol | 4.1.1.65 | - | -
isopentadecanoyl-phosphatidylserine decarboxylase | CO2 + Diisopentadecanoylphosphatidylethanolamine → 2 H+ + Diisopentadecanoylphosphatidylserine | cytosol | 4.1.1.65 | - | -
anteisopentadecanoyl-phosphatidylserine decarboxylase | CO2 + Dianteisopentadecanoylphosphatidylethanolamine → 2 H+ + Dianteisopentadecanoylphosphatidylserine | cytosol | 4.1.1.65 | - | -
isohexadecanoyl-phosphatidylserine decarboxylase | CO2 + Diisohexadecanoylphosphatidylethanolamine → 2 H+ + Diisohexadecanoylphosphatidylserine | cytosol | 4.1.1.65 | - | -
fatty-acid--CoA ligase (Iso-C14:0) | ATP + CoA + H+ + fa1 → PPi + AMP + Iso-C14:0 CoA | cytosol | 6.2.1.3 | - | -
fatty-acid--CoA ligase (anteiso-C15:0) | ATP + CoA + H+ + fa4 → PPi + AMP + Anteiso-C15:0 CoA | cytosol | 6.2.1.3 | - | -
fatty-acid--CoA ligase (Iso-C15:0) | ATP + CoA + H+ + fa3 → PPi + AMP + Iso-C15:0 CoA | cytosol | 6.2.1.3 | - | -
fatty-acid--CoA ligase (Iso-C16:0) | ATP + CoA + H+ + fa6 → PPi + AMP + Iso-C16:0 CoA | cytosol | 6.2.1.3 | - | -
fatty-acid--CoA ligase (anteiso-C17:0) | ATP + CoA + H+ + fa12 → PPi + AMP + Anteiso-C17:0 CoA | cytosol | 6.2.1.3 | - | -
fatty-acid--CoA ligase (Iso-C17:0) | ATP + CoA + H+ + fa11 → PPi + AMP + Iso-C17:0 CoA | cytosol | 6.2.1.3 | - | -
S-Adenosyl-L-methionine:tRNA (guanine-N1-)-methyltransferase | S-Adenosyl-L-methionine + tRNA guanine → S-Adenosyl-homocysteine + H+ + tRNA containing N1-methylguanine | cytosol | 2.1.1.31 | - | -
S-Adenosyl-L-methionine:tRNA (guanine-N7-)-methyltransferase | S-Adenosyl-L-methionine + tRNA guanine → S-Adenosyl-homocysteine + tRNA containing N7-methylguanine | cytosol | 2.1.1.33 | - | -
S-Adenosyl-L-methionine:tRNA (guanosine-2'-O-)-methyltransferase | S-Adenosyl-L-methionine + tRNA guanine → S-Adenosyl-homocysteine + H+ + tRNA containing 2'-O-methylguanosine | cytosol | 2.1.1.34 | - | -
4-(phosphonooxy)threonine:NAD oxidoreductase | NAD + 4-(Phosphonooxy)-threonine ⇌ NADH + CO2 + 3-Amino-2-oxopropyl phosphate | cytosol | 1.1.1.262 | - | -
Plasmenylcholine 2-acylhydrolase | H2O + Plasmenylcholine → Carboxylic acid + H+ + 1-Alkenylglycerophosphocholine | cytosol | 3.1.1.4 | - | -
ferrochelatase | Fe2+ + Protoporphyrin ⇌ Heme + 2 H+ | cytosol | - | - | -
muconate cycloisomerase | H+ + cis,cis-Muconate ⇌ mucolactone | cytosol | 5.5.1.1 | - | -
3-Hydroxybutyryl-CoA-hydratase | H2O + Crotonyl-CoA ⇌ 3-Hydroxybutyryl-CoA | cytosol | - | - | -
3-Hydroxybutyryl-CoA-reductase | NAD + 3-Hydroxybutyryl-CoA ⇌ NADH + H+ + Acetoacetyl-CoA | cytosol | - | - | -
ferredoxin-NADP reductase | NADP + H+ + ferrodoxin (reduced form 4:2) ⇌ NADPH + ferrodoxin (oxidized form 4:2) | cytosol | 1.18.1.2 | - | -
NADH dehydrogenase (methylmenaquinone7 & no proton) | NADH + H+ + methylmenaquinone 7 → NAD + methymenaquinol 7 | cytosol | 1.6.99.3 | - | -
Spermidine dehydrogenase | 4-Aminobutanal + 1,3-Propanediamine + FADH2 → H2O + FAD + Spermidine | cytosol | - | - | -
Peptidoglycan subunit synthesis | 2 Undecaprenyl-diphospho-N-acetylmuramoyl--N-acetylglucosamine-L-ala-D-glu-meso-2-6-diaminopimeloyl-D-ala-D-ala → 2 H+ + 2 Bactoprenyl diphosphate + two linked disacharide pentapeptide murein units (uncrosslinked, middle of chain) | cytosol | - | - | -
[enzyme]-S-sulfanylcysteine:tRNA-uridine sulfurtransferase(ATP-hydrolysing) | ATP + tRNA uridine + C15812 ⇌ PPi + AMP + C15811 + tRNA containing s2U | cytosol | 2.8.1.4 | - | -